One subsystem of EMBL GEMs Ignavigranum ruoffiae DSM 15695, a genome-scale metabolic model of Ignavigranum ruoffiae DSM 15695: 36 reactions and 1 gene.
The model file names no subsystems; reactions are grouped by the subsystem or pathway that their identifiers have in BiGG, VMH, KEGG or MetaCyc, so a group may be only a fragment of its pathway.

reaction | equation | compartment | EC | gene rule | PMID
23cAMP transport via diffusion (extracellular to periplasm) | 2',3'-Cyclic AMP [extracellular space] <=> 2',3'-Cyclic AMP [periplasm] | several | - | - | -
23cCMP transport via diffusion (extracellular to periplasm) | 2',3'-Cyclic CMP [extracellular space] <=> 2',3'-Cyclic CMP [periplasm] | several | - | - | -
23cUMP transport via diffusion (extracellular to periplasm) | 2',3'-Cyclic UMP [extracellular space] <=> 2',3'-Cyclic UMP [periplasm] | several | - | - | -
LalaDgluMdapDala (pentapeptide) transport via diffusion (extracellular to periplasm) | L-alanine-D-glutamate-meso-2,6-diaminoheptanedioate-D-alanine [extracellular space] <=> L-alanine-D-glutamate-meso-2,6-diaminoheptanedioate-D-alanine [periplasm] | several | - | - | -
N-acetylmuramate transport via diffusion (extracellular to periplasm) | N-Acetylmuramate [extracellular space] => N-Acetylmuramate [periplasm] | several | - | - | -
Adenine transport via diffusion (extracellular to periplasm) | Adenine [extracellular space] <=> Adenine [periplasm] | several | - | - | -
GlcNAc-anhMurNAc transport via diffusion (extracellular to periplasm) | N-Acetyl-D-glucosamine(anhydrous)N-Acetylmuramic acid [extracellular space] <=> N-Acetyl-D-glucosamine(anhydrous)N-Acetylmuramic acid [periplasm] | several | - | - | -
L-arginine transport via diffusion (extracellular to periplasm) | L-Arginine [extracellular space] <=> L-Arginine [periplasm] | several | - | - | -
Cadmium (Cd+2) transport via diffusion (extracellular to periplasm) | Cadmium [extracellular space] <=> Cadmium [periplasm] | several | - | - | -
Chloride (Cl-1) transport via diffusion (extracellular to periplasm) | Chloride [extracellular space] <=> Chloride [periplasm] | several | - | - | -
CO2 transport via diffusion (extracellular to periplasm) | CO2 [extracellular space] <=> CO2 [periplasm] | several | - | - | -
Cobalt (Co+2) transport via diffusion (extracellular to periplasm) | Co2+ [extracellular space] <=> Co2+ [periplasm] | several | - | - | -
L-carnitine transport via diffusion (extracellular to periplasm) | L-Carnitine [extracellular space] <=> L-Carnitine [periplasm] | several | - | - | -
Copper (Cu+2) transport via diffusion (extracellular to periplasm) | Cu2+ [extracellular space] <=> Cu2+ [periplasm] | several | - | - | -
Cytidine transport via diffusion (extracellular to periplasm) | Cytidine [extracellular space] <=> Cytidine [periplasm] | several | - | - | -
D-Alanine transport via diffusion (extracellular to periplasm) | D-Alanine [extracellular space] <=> D-Alanine [periplasm] | several | - | - | -
D-arabinose transport via diffusion (extracellular to periplasm) | D Arabinose [extracellular space] <=> D Arabinose [periplasm] | several | - | WP_092571757.1 | -
Iron (III) transport via diffusion (extracellular to periplasm) | Fe3+ [extracellular space] <=> Fe3+ [periplasm] | several | - | - | -
Gamma-butyrobetaine transport via diffusion (extracellular to periplasm) | Gamma-butyrobetaine [extracellular space] <=> Gamma-butyrobetaine [periplasm] | several | - | - | -
L-glutamine transport via diffusion (extracellular to periplasm) | L-Glutamine [extracellular space] <=> L-Glutamine [periplasm] | several | - | - | -
H2O transport via diffusion (extracellular to periplasm) | H2O [extracellular space] <=> H2O [periplasm] | several | - | none (spontaneous) | -
Hydrogen transport via diffusion (extracellular to periplasm) | H2 [extracellular space] <=> H2 [periplasm] | several | - | - | -
Hexanoate transport via diffusion (extracellular to periplasm) | Hexanoate (n-C6:0) [extracellular space] <=> Hexanoate (n-C6:0) [periplasm] | several | - | - | -
L-isoleucine transport via diffusion (extracellular to periplasm) | L-Isoleucine [extracellular space] <=> L-Isoleucine [periplasm] | several | - | - | -
L-lysine transport via diffusion (extracellular to periplasm) | L-Lysine [extracellular space] <=> L-Lysine [periplasm] | several | - | - | -
Melibiose transport via diffusion (extracellular to periplasm) | Melibiose [extracellular space] <=> Melibiose [periplasm] | several | - | - | -
Methanol transport via diffusion (extracellular to periplasm) | Methanol [extracellular space] <=> Methanol [periplasm] | several | - | - | -
Magnesium (Mg+2) transport via diffusion (extracellular to periplasm) | Magnesium [extracellular space] <=> Magnesium [periplasm] | several | - | - | -
Manganese (Mn+2) transport via diffusion (extracellular to periplasm) | Mn2+ [extracellular space] <=> Mn2+ [periplasm] | several | - | - | -
Ammonia transport via diffusion (extracellular to periplasm) | Ammonium [extracellular space] <=> Ammonium [periplasm] | several | - | none (spontaneous) | -
Ornithine transport via diffusion (extracellular to periplasm) | Ornithine [extracellular space] <=> Ornithine [periplasm] | several | - | - | -
Phosphate transport via diffusion (extracellular to periplasm) | Phosphate [extracellular space] <=> Phosphate [periplasm] | several | - | - | -
Raffinose transport transport via diffusion extracellular to periplasm | Raffinose [extracellular space] <=> Raffinose [periplasm] | several | - | WP_092571757.1 | -
Sucrose transport transport via diffusion (extracellular to periplasm) | Sucrose [extracellular space] <=> Sucrose [periplasm] | several | - | - | -
L-valine transport via diffusion (extracellular to periplasm) | L-Valine [extracellular space] <=> L-Valine [periplasm] | several | - | - | -
Zinc (Zn+2) transport via diffusion (extracellular to periplasm) | Zinc [extracellular space] <=> Zinc [periplasm] | several | - | - | -

Subsystem: Transport, Outer Membrane Porin